Gluconeogenesis in Falsigemmobacter faecalis

Class: Carbohydrate biosynthesis. Proteins placed by automatic annotation (unreviewed entries).

Member: glucose-6-phosphate isomerase (EC 5.3.1.9). Genes: pgi (EG244_16170, A0A3P3DAY8)
  alpha-D-glucose 6-phosphate = beta-D-fructose 6-phosphate [RHEA:11816]
Member: triose-phosphate isomerase (EC 5.3.1.1). Genes: tpiA (EG244_04575, A0A3P3DW29)
  D-glyceraldehyde 3-phosphate = dihydroxyacetone phosphate [RHEA:18585]
Member: phosphoenolpyruvate carboxykinase (ATP) (EC 4.1.1.49). Genes: pckA (EG244_05010, A0A3P3DRZ5)
  oxaloacetate + ATP = phosphoenolpyruvate + ADP + CO2 [RHEA:18617]
